A KEGG organism pathway
Organism: Stenotrophomonas maltophilia K279a (Prokaryotes > Bacteria > other Gammaproteobacteria > Stenotrophomonas)
The steps and any description are KEGG's general ones. This genome's genes are matched to them by orthology.

Reactions
- L-Asparagine => L-Aspartate. L-Asparagine + H2O <=> L-Aspartate + Ammonia (R00485, EC 3.5.1.1). Catalysed by L-asparaginase: Smlt0862; L-asparaginase / beta-aspartyl-peptidase: Smlt0887.
- 3-Cyano-L-alanine => gamma-Glutamyl-beta-cyanoalanine. 3-Cyano-L-alanine + L-Glutamate <=> gamma-Glutamyl-beta-cyanoalanine + H2O (R03970, EC 2.3.2.2). Catalysed by gamma-glutamyltranspeptidase / glutathione hydrolase: ggt (Smlt1814), Smlt3912.
- 3-Aminopropiononitrile => gamma-Glutamyl-beta-aminopropiononitrile. 3-Aminopropiononitrile + L-Glutamate <=> gamma-Glutamyl-beta-aminopropiononitrile + H2O (R03971, EC 2.3.2.2). Catalysed by gamma-glutamyltranspeptidase / glutathione hydrolase: ggt, Smlt3912.
- Dhurrin => (S)-4-Hydroxymandelonitrile. Dhurrin + H2O <=> (S)-4-Hydroxymandelonitrile + beta-D-Glucose (R10035, EC 3.2.1.21). Catalysed by beta-glucosidase: bglX (Smlt0449), cgb (Smlt2919), Smlt2569.
- Glycine <=> L-Serine. 5,10-Methylenetetrahydrofolate + Glycine + H2O <=> Tetrahydrofolate + L-Serine (R00945, EC 2.1.2.1). Catalysed by glycine hydroxymethyltransferase: glyA (Smlt0718).
- Prunasin => Mandelonitrile. Prunasin + H2O <=> Mandelonitrile + D-Glucose (R02558, EC 3.2.1.21). Catalysed by beta-glucosidase: bglX, cgb, Smlt2569.
- Amygdalin => Prunasin. Prunasin + D-Glucose <=> Amygdalin + H2O (R02985, EC 3.2.1.21). Catalysed by beta-glucosidase: bglX, cgb, Smlt2569.
- Lotaustralin => (2R)-2-Hydroxy-2-methylbutanenitrile. Lotaustralin + H2O <=> (2R)-2-Hydroxy-2-methylbutanenitrile + beta-D-Glucose (R10039, EC 3.2.1.21). Catalysed by beta-glucosidase: bglX, cgb, Smlt2569.
- Linamarin => Acetone cyanohydrin. Linamarin + H2O <=> Acetone cyanohydrin + beta-D-Glucose (R10040, EC 3.2.1.21). Catalysed by beta-glucosidase: bglX, cgb, Smlt2569.

The pathway described above: Cyanoamino acid metabolism - Stenotrophomonas maltophilia K279a
KEGG pathway sml00460
Class: Metabolism > Metabolism of other amino acids
